# Cell cycle organisation > mitosis and meiosis > chromosome segregation > centromere assembly and maintenance > histone H3 variant (CENH3)

Organism: Acer truncatum
Source: MapMan bin assignment (PLAZA 5.0)

Genes assigned to this bin (1):
- Atru.chr5.642

Identifier: 13.3.2.2.3
Parent bin: Cell cycle organisation > mitosis and meiosis > chromosome segregation > centromere assembly and maintenance
